# DNA replication - Orrella marina
KEGG pathway boz03030
Organism: Orrella marina (Prokaryotes > Bacteria > Betaproteobacteria > Orrella)
Derived from the reference map by orthology, which does not show that the pathway is active here.
Class: Genetic Information Processing > Replication and repair

Genes
DBV39_19145: DNA polymerase III subunit epsilon [K02342; EC 2.7.7.7]
DBV39_02985: DNA polymerase III subunit epsilon [K02342; EC 2.7.7.7]
DBV39_18640: hypothetical protein [K02342; EC 2.7.7.7]
DBV39_01645: DNA polymerase III subunit alpha [K02337; EC 2.7.7.7]
dnaX (DBV39_17880): DNA polymerase III, subunit gamma and tau [K02343; EC 2.7.7.7]
holB (DBV39_05420): DNA polymerase III subunit delta' [K02341; EC 2.7.7.7]
DBV39_08535: DNA polymerase III subunit delta [K02340; EC 2.7.7.7]
DBV39_08675: DNA polymerase III subunit chi [K02339; EC 2.7.7.7]
DBV39_14335: DNA polymerase III subunit beta [K02338; EC 2.7.7.7]
DBV39_01490: replicative DNA helicase [K02314; EC 5.6.2.3]
DBV39_06975: DNA primase [K02316; EC 2.7.7.101]
DBV39_19205: single-stranded DNA-binding protein [K03111]
DBV39_13905: single-stranded DNA-binding protein [K03111]
DBV39_02515: single-stranded DNA-binding protein [K03111]
DBV39_19130: ribonuclease HI [K03469; EC 3.1.26.4]
DBV39_05365: ribonuclease HII [K03470; EC 3.1.26.4]
DBV39_01435: DNA polymerase I [K02335; EC 2.7.7.7]
ligA (DBV39_10430): DNA ligase [K01972; EC 6.5.1.2]
